Organism: Mycobacterium terramassiliense. Proteins placed by automatic annotation (unreviewed entries).

Sub-pathway: succinyl-CoA from 2-oxoglutarate (dehydrogenase route)
Step 1 of 1: dihydrolipoyllysine-residue succinyltransferase (EC 2.3.1.61); oxoglutarate dehydrogenase (succinyl-transferring) (EC 1.2.4.2); 2-oxoglutarate decarboxylase (EC 4.1.1.71); 2-hydroxy-3-oxoadipate synthase (EC 2.2.1.5). Genes: MTAB308_4791 (A0A2U3NID2)
  N(6)-[(R)-dihydrolipoyl]-L-lysyl-[protein] + succinyl-CoA = N(6)-[(R)-S(8)-succinyldihydrolipoyl]-L-lysyl-[protein] + CoA [RHEA:15213]
  N(6)-[(R)-lipoyl]-L-lysyl-[protein] + 2-oxoglutarate + H(+) = N(6)-[(R)-S(8)-succinyldihydrolipoyl]-L-lysyl-[protein] + CO2 [RHEA:12188]
  2-oxoglutarate + H(+) = succinate semialdehyde + CO2 [RHEA:10524]
  glyoxylate + 2-oxoglutarate + H(+) = 2-hydroxy-3-oxoadipate + CO2 [RHEA:14341]

Sub-pathway: succinate from succinyl-CoA (ligase route)
Step 1 of 1: succinate--CoA ligase (ADP-forming) (EC 6.2.1.5); succinate--CoA ligase (GDP-forming) (EC 6.2.1.4). Genes: sucD (MTAB308_4426, A0A2U3NHC8), sucC (MTAB308_4425, A0A2U3NHM1)
  succinate + ATP + CoA = succinyl-CoA + ADP + phosphate [RHEA:17661]
  GTP + succinate + CoA = succinyl-CoA + GDP + phosphate [RHEA:22120]

Sub-pathway: fumarate from succinate (eukaryal route)
Step 1 of 1: succinate dehydrogenase (EC 1.3.5.1). Genes: MTAB308_2114 (A0A2U3NAZ5)
  a quinone + succinate = fumarate + a quinol [RHEA:40523]

Sub-pathway: (S)-malate from fumarate
Step 1 of 1: fumarate hydratase (EC 4.2.1.2). Genes: fumC (MTAB308_4601, A0A2U3NHU1)
  (S)-malate = fumarate + H2O [RHEA:12460]

Sub-pathway: oxaloacetate from (S)-malate (quinone route)
Step 1 of 1: malate dehydrogenase (quinone) (EC 1.1.5.4). Genes: MTAB308_1038 (A0A2U3N7R6)
  (S)-malate + a quinone = a quinol + oxaloacetate [RHEA:46012]

Sub-pathway: isocitrate from oxaloacetate
Step 1 of 2: citrate synthase (unknown stereospecificity) (EC 2.3.3.16); citrate (Si)-synthase (EC 2.3.3.1). Genes: MTAB308_4366 (A0A2U3NH47)
  oxaloacetate + acetyl-CoA + H2O = citrate + CoA + H(+) [RHEA:16845]
Step 2 of 2: aconitate hydratase (EC 4.2.1.3); 2-methylisocitrate dehydratase (EC 4.2.1.99). Genes: MTAB308_1437 (A0A2U3N8X4)
  citrate = D-threo-isocitrate [RHEA:10336]
  (2S,3R)-3-hydroxybutane-1,2,3-tricarboxylate = 2-methyl-cis-aconitate + H2O [RHEA:17941]

Not placed at a step:
Other members. Genes: MTAB308_4364 (A0A2U3NHF8)

Pathway: tricarboxylic acid cycle (carbohydrate metabolism) in Mycobacterium terramassiliense.
